Organism: Panicum hallii
Source: MapMan bin assignment (PLAZA 5.0)

Genes assigned to this bin (1):
- Pahal.9G581400

MapMan bin: Cell cycle organisation > mitosis and meiosis > metaphase to anaphase transition > Anaphase-Promoting Complex/Cyclosome (APC/C)-dependent ubiquitination > APC/C E3 ubiquitin protein ligase complex > platform subcomplex > component APC1
Identifier: 13.3.3.1.1.1.1
Parent bin: Cell cycle organisation > mitosis and meiosis > metaphase to anaphase transition > Anaphase-Promoting Complex/Cyclosome (APC/C)-dependent ubiquitination > APC/C E3 ubiquitin protein ligase complex > platform subcomplex
